Methylglyoxal Metabolism in Enterococcus thailandicus F0711D 46
Subsystem of EMBL GEMs Enterococcus thailandicus F0711D 46, a genome-scale metabolic model of Enterococcus thailandicus F0711D 46. It holds 6 reactions and 7 genes.
The model file names no subsystems; reactions are grouped by the subsystem or pathway that their identifiers have in BiGG, VMH, KEGG or MetaCyc, so a group may be only a fragment of its pathway.

- Dihydroxyacetone phosphate → Methylglyoxal + Phosphate in the cytosol. Methylglyoxal synthase (EC 4.2.3.3), encoded by CK496_RS09785 (can also be spontaneous).
- H+ + Methylglyoxal + NADPH → Acetol + NADP+ in the cytosol. Aldose reductase (methylglyoxal) (EC 1.1.1.-), encoded by WP_067481197.1.
- H+ + Methylglyoxal + NADH → D-Lactaldehyde + NAD+ in the cytosol. D-Lactaldehyde:NAD+ 1-oxidoreductase (EC 1.1.1.79), encoded by CK496_RS01300.
- H+ + Methylglyoxal + NADPH → L-Lactaldehyde + NADP+ in the cytosol. L-Lactaldehyde:NADP+ 1-oxidoreductase (EC 1.2.1.49), encoded by CK496_RS06745.
- Reduced glutathione + Methylglyoxal → (R)-S-Lactoylglutathione in the cytosol. Lactoylglutathione lyase (EC 4.4.1.5), encoded by gloA or WP_067485139.1.
- H2O + (R)-S-Lactoylglutathione → Reduced glutathione + H+ + D-Lactate in the cytosol. Hydroxyacylglutathione hydrolase (EC 3.1.2.6), encoded by CK496_RS07565.